One subsystem of AGORA2 Acidaminococcus fermentans DSM 20731, a genome-scale metabolic model of Acidaminococcus fermentans DSM 20731, version 2.01: 7 reactions and 4 genes.

1. Amylomaltase (maltotriose), EC 2.4.1.25
   Maltose + maltotriose -> D-glucose + Maltotetraose  (cytosol)
   Genes: g.2555.peg.1314

2. Amylomaltase (maltotetraose), EC 2.4.1.25
   Maltose + Maltotetraose -> D-glucose + maltopentaose  (cytosol)
   Genes: g.2555.peg.1314

3. Amylomaltase (maltopentaose), EC 2.4.1.25
   Maltose + maltopentaose -> D-glucose + Maltohexaose  (cytosol)
   Genes: g.2555.peg.1314

4. Amylomaltase (maltohexaose), EC 2.4.1.25
   Maltose + Maltohexaose -> D-glucose + maltoheptaose  (cytosol)
   Genes: g.2555.peg.1314

5. glycogen synthase (ADPGlc), EC 2.4.1.21
   ADP alpha-D-glucoside(2-) -> ADP + Glycogen + H+  (cytosol)
   Genes: g.2555.peg.1083

6. glycogen phosphorylase
   Glycogen + phosphate -> D-Glucose 1-phosphate  (cytosol)
   Genes: g.2555.peg.1845

7. 3 phospho D glyceroyl phosphate alpha D glucose 1 phosphate 6 phosphotransferase
   3-Phospho-D-glyceroyl phosphate + D-Glucose 1-phosphate <-> 3-Phospho-D-glycerate + Alpha-D-Glucose 1,6-bisphosphate  (cytosol)
   Genes: g.2555.peg.1546

Subsystem: Starch and sucrose metabolism